One subsystem of EMBL GEMs Acinetobacter indicus CIP 110367, a genome-scale metabolic model of Acinetobacter indicus CIP 110367: 3 reactions and 2 genes.
The model file names no subsystems; reactions are grouped by the subsystem or pathway that their identifiers have in BiGG, VMH, KEGG or MetaCyc, so a group may be only a fragment of its pathway.

1. Glycerate kinase, EC 2.7.1.31
   ATP + (R)-Glycerate => 3-Phospho-D-glycerate + ADP + H+  (cytosol)
   Genes: WP_016659577.1

2. Glycolate dehydrogenase (NAD), EC 1.1.1.79
   Glyoxylate + H+ + NADH => Glycolate + NAD+  (cytosol)
   Genes: WP_016658352.1

3. Glycolate dehydrogenase (NADP), EC 1.1.1.79
   Glyoxylate + H+ + NADPH => Glycolate + NADP+  (cytosol)
   Genes: WP_016658352.1

Subsystem: Glyoxylate Metabolism